EMBL GEMs Actinomadura rubrobrunea NBRC 15275: Glycerophospholipid metabolism
Organism: Actinomadura rubrobrunea NBRC 15275
103 reactions and 20 genes.
The model file names no subsystems; reactions are grouped by the subsystem or pathway that their identifiers have in BiGG, VMH, KEGG or MetaCyc, so a group may be only a fragment of its pathway.

reaction | equation | compartment | EC | gene rule | PMID
ACPPAT120: Acyl-(acyl carrier protein):phosphate acyltransferase (C12:0) | Dodecanoyl-ACP (n-C12:0ACP) + H+ + Phosphate => Acyl carrier protein + Dodecanoly-phosphate (n-C12:0) | cytosol | - | WP_083951696.1 | -
APH120: Acylphosphatase (C12:0) | Dodecanoly-phosphate (n-C12:0) + H2O => Dodecanoate (n-C12:0) + 2 H+ + Phosphate | cytosol | - | WP_067918046.1 | -
2AGPEAT120: 2-acyl-glycerophospho-ethanolamine acyltransferase (n-C12:0) | 2-Acyl-sn-glycero-3-phosphoethanolamine (n-C12:0) + ATP + Dodecanoate (n-C12:0) => AMP + Phosphatidylethanolamine (didodecanoyl, n-C12:0) + Diphosphate | cytosol | - | WP_067908506.1 | -
2AGPGAT120: 2-acyl-glycerophospho-glycerol acyltransferase (n-C12:0) | 2-Acyl-sn-glycero-3-phosphoglycerol (n-C12:0) + ATP + Dodecanoate (n-C12:0) => AMP + Phosphatidylglycerol (didodecanoyl, n-C12:0) + Diphosphate | cytosol | - | WP_067908506.1 | -
ACPPAT140: Acyl-(acyl carrier protein):phosphate acyltransferase (C14:0) | H+ + Myristoyl-ACP (n-C14:0ACP) + Phosphate => Acyl carrier protein + Tetradecanoyl-phosphate (n-C14:0) | cytosol | - | WP_083951696.1 | -
APH140: Acylphosphatase (C14:0) | H2O + Tetradecanoyl-phosphate (n-C14:0) => 2 H+ + Phosphate + Tetradecanoate (n-C14:0) | cytosol | - | WP_067918046.1 | -
2AGPEAT140: 2-acyl-glycerophospho-ethanolamine acyltransferase (n-C14:0) | 2-Acyl-sn-glycero-3-phosphoethanolamine (n-C14:0) + ATP + Tetradecanoate (n-C14:0) => AMP + Phosphatidylethanolamine (ditetradecanoyl, n-C14:0) + Diphosphate | cytosol | - | WP_067908506.1 | -
2AGPGAT140: 2-acyl-glycerophospho-glycerol acyltransferase (n-C14:0) | 2-Acyl-sn-glycero-3-phosphoglycerol (n-C14:0) + ATP + Tetradecanoate (n-C14:0) => AMP + Phosphatidylglycerol (ditetradecanoyl, n-C14:0) + Diphosphate | cytosol | - | WP_067908506.1 | -
ACPPAT141: Acyl-(acyl carrier protein):phosphate acyltransferase (C14:1) | H+ + Phosphate + Cis-tetradec-7-enoyl-[acyl-carrier protein] (n-C14:1) => Acyl carrier protein + Tetradecanoyl-phosphate (n-C14:1) | cytosol | - | WP_083951696.1 | -
APH141: Acylphosphatase (C14:1) | H2O + Tetradecanoyl-phosphate (n-C14:1) => 2 H+ + Phosphate + Tetradecenoate (n-C14:1) | cytosol | - | WP_067918046.1 | -
2AGPEAT141: 2-acyl-glycerophospho-ethanolamine acyltransferase (n-C14:1) | 2-Acyl-sn-glycero-3-phosphoethanolamine (n-C14:1) + ATP + Tetradecenoate (n-C14:1) => AMP + Phosphatidylethanolamine (ditetradec-7-enoyl, n-C14:1) + Diphosphate | cytosol | - | WP_067908506.1 | -
ACPPAT160: Acyl-(acyl carrier protein):phosphate acyltransferase (C16:0) | H+ + Palmitoyl-ACP (n-C16:0ACP) + Phosphate => Acyl carrier protein + Hexadecanoyl-phosphate (n-C16:0) | cytosol | - | WP_083951696.1 | -
APH160: Acylphosphatase (C16:0) | H2O + Hexadecanoyl-phosphate (n-C16:0) => 2 H+ + Hexadecanoate (n-C16:0) + Phosphate | cytosol | - | WP_067918046.1 | -
2AGPEAT160: 2-acyl-glycerophospho-ethanolamine acyltransferase (n-C16:0) | 2-Acyl-sn-glycero-3-phosphoethanolamine (n-C16:0) + ATP + Hexadecanoate (n-C16:0) => AMP + Phosphatidylethanolamine (dihexadecanoyl, n-C16:0) + Diphosphate | cytosol | 2.3.1.40 | WP_067908506.1 | -
2AGPGAT160: 2-acyl-glycerophospho-glycerol acyltransferase (n-C16:0) | 2-Acyl-sn-glycero-3-phosphoglycerol (n-C16:0) + ATP + Hexadecanoate (n-C16:0) => AMP + Phosphatidylglycerol (dihexadecanoyl, n-C16:0) + Diphosphate | cytosol | - | WP_067908506.1 | -
ACPPAT161: Acyl-(acyl carrier protein):phosphate acyltransferase (C16:1) | H+ + Cis-hexadec-9-enoyl-[acyl-carrier protein] (n-C16:1) + Phosphate => Acyl carrier protein + Hexadecanoyl-phosphate (n-C16:1) | cytosol | - | WP_083951696.1 | -
APH161: Acylphosphatase (C16:1) | H2O + Hexadecanoyl-phosphate (n-C16:1) => 2 H+ + Hexadecenoate (n-C16:1) + Phosphate | cytosol | - | WP_067918046.1 | -
2AGPEAT161: 2-acyl-glycerophospho-ethanolamine acyltransferase (n-C16:1) | 2-Acyl-sn-glycero-3-phosphoethanolamine (n-C16:1) + ATP + Hexadecenoate (n-C16:1) => AMP + Phosphatidylethanolamine (dihexadec-9enoyl, n-C16:1) + Diphosphate | cytosol | - | WP_067908506.1 | -
2AGPGAT161: 2-acyl-glycerophospho-glycerol acyltransferase (n-C16:1) | 2-Acyl-sn-glycero-3-phosphoglycerol (n-C16:1) + ATP + Hexadecenoate (n-C16:1) => AMP + Phosphatidylglycerol (dihexadec-9-enoyl, n-C16:1) + Diphosphate | cytosol | - | WP_067908506.1 | -
ACPPAT180: Acyl-(acyl carrier protein):phosphate acyltransferase (C18:0) | H+ + Octadecanoyl-ACP (n-C18:0ACP) + Phosphate => Acyl carrier protein + Octadecanoyl-phosphate (n-C18:0) | cytosol | - | WP_083951696.1 | -
APH180: Acylphosphatase (C18:0) | H2O + Octadecanoyl-phosphate (n-C18:0) => 2 H+ + Octadecanoate (n-C18:0) + Phosphate | cytosol | - | WP_067918046.1 | -
2AGPGAT180: 2-acyl-glycerophospho-glycerol acyltransferase (n-C18:0) | 2-Acyl-sn-glycero-3-phosphoglycerol (n-C18:0) + ATP + Octadecanoate (n-C18:0) => AMP + Phosphatidylglycerol (dioctadecanoyl, n-C18:0) + Diphosphate | cytosol | - | WP_067908506.1 | -
ACPPAT181: Acyl-(acyl carrier protein):phosphate acyltransferase (C18:1) | H+ + Cis-octadec-11-enoyl-[acyl-carrier protein] (n-C18:1) + Phosphate => Acyl carrier protein + Octadecanoyl-phosphate (n-C18:1) | cytosol | - | WP_083951696.1 | -
APH181: Acylphosphatase (C18:1) | H2O + Octadecanoyl-phosphate (n-C18:1) => 2 H+ + Octadecenoate (n-C18:1) + Phosphate | cytosol | - | WP_067918046.1 | -
2AGPEAT181: 2-acyl-glycerophospho-ethanolamine acyltransferase (n-C18:1) | 2-Acyl-sn-glycero-3-phosphoethanolamine (n-C18:1) + ATP + Octadecenoate (n-C18:1) => AMP + Phosphatidylethanolamine (dioctadec-11-enoyl, n-C18:1) + Diphosphate | cytosol | - | WP_067908506.1 | -
2AGPGAT181: 2-acyl-glycerophospho-glycerol acyltransferase (n-C18:1) | 2-Acyl-sn-glycero-3-phosphoglycerol (n-C18:1) + ATP + Octadecenoate (n-C18:1) => AMP + Phosphatidylglycerol (dioctadec-11-enoyl, n-C18:1) + Diphosphate | cytosol | - | WP_067908506.1 | -
DAGK120: Diacylglycerol kinase (n-C12:0) | 1,2-Diacyl-sn-glycerol (didodecanoyl, n-C12:0) + ATP => ADP + H+ + 1,2-didodecanoyl-sn-glycerol 3-phosphate | cytosol | - | WP_083950824.1 | -
DASYN120: CDP-diacylglycerol synthetase (n-C12:0) | CTP + H+ + 1,2-didodecanoyl-sn-glycerol 3-phosphate => CDP-1,2-didodecanoylglycerol + Diphosphate | cytosol | 2.7.7.41 | WP_083951022.1 | -
PGSA120: Phosphatidylglycerol synthase (n-C12:0) | CDP-1,2-didodecanoylglycerol + Glycerol 3-phosphate => CMP + H+ + Phosphatidylglycerophosphate (didodecanoyl, n-C12:0) | cytosol | 2.7.8.5 | - | -
DAGK140: Diacylglycerol kinase (n-C14:0) | 1,2-Diacyl-sn-glycerol (ditetradecanoyl, n-C14:0) + ATP => ADP + H+ + 1,2-ditetradecanoyl-sn-glycerol 3-phosphate | cytosol | - | WP_083950824.1 | -
DASYN140: CDP-diacylglycerol synthetase (n-C14:0) | CTP + H+ + 1,2-ditetradecanoyl-sn-glycerol 3-phosphate => CDP-1,2-ditetradecanoylglycerol + Diphosphate | cytosol | 2.7.7.41 | WP_083951022.1 | -
PGSA140: Phosphatidylglycerol synthase (n-C14:0) | CDP-1,2-ditetradecanoylglycerol + Glycerol 3-phosphate => CMP + H+ + Phosphatidylglycerophosphate (ditetradecanoyl, n-C14:0) | cytosol | - | - | -
DAGK141: Diacylglycerol kinase (n-C14:1) | 1,2-Diacyl-sn-glycerol (ditetradec-7-enoyl, n-C14:1) + ATP => ADP + H+ + 1,2-ditetradec-7-enoyl-sn-glycerol 3-phosphate | cytosol | - | WP_083950824.1 | -
DAGK160: Diacylglycerol kinase (n-C16:0) | 1,2-Diacyl-sn-glycerol (dihexadecanoyl, n-C16:0) + ATP => ADP + H+ + 1,2-dihexadecanoyl-sn-glycerol 3-phosphate | cytosol | 2.7.1.107 | WP_067915577.1 or WP_083950824.1 | -
DASYN160: CDP-diacylglycerol synthetase (n-C16:0) | CTP + H+ + 1,2-dihexadecanoyl-sn-glycerol 3-phosphate => CDP-1,2-dihexadecanoylglycerol + Diphosphate | cytosol | 2.7.7.41 | WP_083951022.1 or WP_083951600.1 | -
PGSA160: Phosphatidylglycerol synthase (n-C16:0) | CDP-1,2-dihexadecanoylglycerol + Glycerol 3-phosphate => CMP + H+ + Phosphatidylglycerophosphate (dihexadecanoyl, n-C16:0) | cytosol | 2.7.8.5 | WP_067910175.1 or WP_083952240.1 | -
PSSA160: Phosphatidylserine syntase (n-C16:0) | CDP-1,2-dihexadecanoylglycerol + L-Serine => CMP + H+ + Phosphatidylserine (dihexadecanoyl, n-C16:0) | cytosol | 2.7.8.8 | - | -
PSD160: Phosphatidylserine decarboxylase (n-C16:0) | H+ + Phosphatidylserine (dihexadecanoyl, n-C16:0) => CO2 + Phosphatidylethanolamine (dihexadecanoyl, n-C16:0) | cytosol | 4.1.1.65 | - | -
DAGK161: Diacylglycerol kinase (n-C16:1) | 1,2-Diacyl-sn-glycerol (dihexadec-9-enoyl, n-C16:1) + ATP => ADP + H+ + 1,2-dihexadec-9-enoyl-sn-glycerol 3-phosphate | cytosol | - | WP_083950824.1 | -
DASYN161: CDP-diacylglycerol synthetase (n-C16:1) | CTP + H+ + 1,2-dihexadec-9-enoyl-sn-glycerol 3-phosphate => CDP-1,2-dihexadec-9-enoylglycerol + Diphosphate | cytosol | 2.7.7.41 | WP_083951022.1 | -
PGSA161: Phosphatidylglycerol synthase (n-C16:1) | CDP-1,2-dihexadec-9-enoylglycerol + Glycerol 3-phosphate => CMP + H+ + Phosphatidylglycerophosphate (dihexadec-9-enoyl, n-C16:1) | cytosol | 2.7.8.5 | - | -
DAGK180: Diacylglycerol kinase (n-C18:0) | 1,2-Diacyl-sn-glycerol (dioctadecanoyl, n-C18:0) + ATP => ADP + H+ + 1,2-dioctadecanoyl-sn-glycerol 3-phosphate | cytosol | - | WP_083950824.1 | -
DASYN180: CDP-diacylglycerol synthetase (n-C18:0) | CTP + H+ + 1,2-dioctadecanoyl-sn-glycerol 3-phosphate => CDP-1,2-dioctadecanoylglycerol + Diphosphate | cytosol | 2.7.7.41 | WP_083951022.1 | -
PSSA180: Phosphatidylserine syntase (n-C18:0) | CDP-1,2-dioctadecanoylglycerol + L-Serine => CMP + H+ + Phosphatidylserine (dioctadecanoyl, n-C18:0) | cytosol | 2.7.8.8 | - | -
PSD180: Phosphatidylserine decarboxylase (n-C18:0) | H+ + Phosphatidylserine (dioctadecanoyl, n-C18:0) => CO2 + Phosphatidylethanolamine (dioctadecanoyl, n-C18:0) | cytosol | 4.1.1.65 | - | -
DAGK181: Diacylglycerol kinase (n-C18:1) | 1,2-Diacyl-sn-glycerol (dioctadec-11-enoyl, n-C18:1) + ATP => ADP + H+ + 1,2-dioctadec-11-enoyl-sn-glycerol 3-phosphate | cytosol | - | WP_083950824.1 | -
DASYN181: CDP-diacylglycerol synthetase (n-C18:1) | CTP + H+ + 1,2-dioctadec-11-enoyl-sn-glycerol 3-phosphate => CDP-1,2-dioctadec-11-enoylglycerol + Diphosphate | cytosol | 2.7.7.41 | WP_083951022.1 | -
PGSA181: Phosphatidylglycerol synthase (n-C18:1) | CDP-1,2-dioctadec-11-enoylglycerol + Glycerol 3-phosphate => CMP + H+ + Phosphatidylglycerophosphate (dioctadec-11-enoyl, n-C18:1) | cytosol | 2.7.8.5 | - | -
LPLIPAL2E160: Lysophospholipase L2 (2-acylglycerophosphoethanolamine, n-C16:0) | 2-Acyl-sn-glycero-3-phosphoethanolamine (n-C16:0) + H2O => Sn-Glycero-3-phosphoethanolamine + H+ + Hexadecanoate (n-C16:0) | cytosol | 3.1.1.5 | WP_067908210.1 | -
GPDDA2: Glycerophosphodiester phosphodiesterase (Glycerophosphoethanolamine) | Sn-Glycero-3-phosphoethanolamine + H2O => Ethanolamine + Glycerol 3-phosphate + H+ | cytosol | 3.1.4.46 | WP_067907252.1 or WP_067908894.1 or WP_067908940.1 or WP_083951883.1 | -
G3PAT120: Glycerol-3-phosphate acyltransferase (C12:0) | Dodecanoyl-ACP (n-C12:0ACP) + Glycerol 3-phosphate => 1-dodecanoyl-sn-glycerol 3-phosphate + Acyl carrier protein | cytosol | 2.3.1.15 | - | -
AGPAT120: 1-tetradecanoyl-sn-glycerol 3-phosphate O-acyltransferase (n-C12:0) | 1-dodecanoyl-sn-glycerol 3-phosphate + Dodecanoyl-ACP (n-C12:0ACP) => Acyl carrier protein + 1,2-didodecanoyl-sn-glycerol 3-phosphate | cytosol | 2.3.1.51 | WP_083951569.1 | -
G3PAT140: Glycerol-3-phosphate acyltransferase (C14:0) | Glycerol 3-phosphate + Myristoyl-ACP (n-C14:0ACP) => 1-tetradecanoyl-sn-glycerol 3-phosphate + Acyl carrier protein | cytosol | 2.3.1.15 | - | -
AGPAT140: 1-tetradecanoyl-sn-glycerol 3-phosphate O-acyltransferase (n-C14:0) | 1-tetradecanoyl-sn-glycerol 3-phosphate + Myristoyl-ACP (n-C14:0ACP) => Acyl carrier protein + 1,2-ditetradecanoyl-sn-glycerol 3-phosphate | cytosol | 2.3.1.51 | WP_083951569.1 | -
G3PAT141: Glycerol-3-phosphate acyltransferase (C14:1) | Glycerol 3-phosphate + Cis-tetradec-7-enoyl-[acyl-carrier protein] (n-C14:1) => 1-tetradec-7-enoyl-sn-glycerol 3-phosphate + Acyl carrier protein | cytosol | 2.3.1.15 | - | -
AGPAT141: 1-tetradec-7-enoyl-sn-glycerol 3-phosphate O-acyltransferase (n-C14:1) | 1-tetradec-7-enoyl-sn-glycerol 3-phosphate + Cis-tetradec-7-enoyl-[acyl-carrier protein] (n-C14:1) => Acyl carrier protein + 1,2-ditetradec-7-enoyl-sn-glycerol 3-phosphate | cytosol | 2.3.1.51 | WP_083951569.1 | -
G3PAT160: Glycerol-3-phosphate acyltransferase (C16:0) | Glycerol 3-phosphate + Palmitoyl-ACP (n-C16:0ACP) => 1-hexadecanoyl-sn-glycerol 3-phosphate + Acyl carrier protein | cytosol | 2.3.1.15 | - | -
AGPAT160: 1-hexadecanoyl-sn-glycerol 3-phosphate O-acyltransferase (n-C16:0) | 1-hexadecanoyl-sn-glycerol 3-phosphate + Palmitoyl-ACP (n-C16:0ACP) => Acyl carrier protein + 1,2-dihexadecanoyl-sn-glycerol 3-phosphate | cytosol | 2.3.1.51 | WP_067918273.1 or WP_083951569.1 | -
G3PAT161: Glycerol-3-phosphate acyltransferase (C16:1) | Glycerol 3-phosphate + Cis-hexadec-9-enoyl-[acyl-carrier protein] (n-C16:1) => 1-hexadec-9-enoyl-sn-glycerol 3-phosphate + Acyl carrier protein | cytosol | 2.3.1.15 | - | -
AGPAT161: 1-hexadec-7-enoyl-sn-glycerol 3-phosphate O-acyltransferase (n-C16:1) | 1-hexadec-9-enoyl-sn-glycerol 3-phosphate + Cis-hexadec-9-enoyl-[acyl-carrier protein] (n-C16:1) => Acyl carrier protein + 1,2-dihexadec-9-enoyl-sn-glycerol 3-phosphate | cytosol | 2.3.1.51 | WP_083951569.1 | -
G3PAT180: Glycerol-3-phosphate acyltransferase (C18:0) | Glycerol 3-phosphate + Octadecanoyl-ACP (n-C18:0ACP) => 1-octadecanoyl-sn-glycerol 3-phosphate + Acyl carrier protein | cytosol | 2.3.1.15 | - | -
AGPAT180: 1-octadecanoyl-sn-glycerol 3-phosphate O-acyltransferase (n-C18:0) | 1-octadecanoyl-sn-glycerol 3-phosphate + Octadecanoyl-ACP (n-C18:0ACP) => Acyl carrier protein + 1,2-dioctadecanoyl-sn-glycerol 3-phosphate | cytosol | 2.3.1.51 | WP_083951569.1 | -
G3PAT181: Glycerol-3-phosphate acyltransferase (C18:1) | Glycerol 3-phosphate + Cis-octadec-11-enoyl-[acyl-carrier protein] (n-C18:1) => 1-octadec-11-enoyl-sn-glycerol 3-phosphate + Acyl carrier protein | cytosol | 2.3.1.15 | - | -
AGPAT181: 1-octadec-7-enoyl-sn-glycerol 3-phosphate O-acyltransferase (n-C18:1) | 1-octadec-11-enoyl-sn-glycerol 3-phosphate + Cis-octadec-11-enoyl-[acyl-carrier protein] (n-C18:1) => Acyl carrier protein + 1,2-dioctadec-11-enoyl-sn-glycerol 3-phosphate | cytosol | 2.3.1.51 | WP_083951569.1 | -
G3PD1: Glycerol-3-phosphate dehydrogenase (NAD) | Glycerol 3-phosphate + NAD+ <=> Dihydroxyacetone phosphate + H+ + NADH | cytosol | 1.1.1.94 | WP_067912333.1 or WP_067912396.1 or WP_067916464.1 or WP_067916535.1 | -
LPLIPAL2E180: Lysophospholipase L2 (2-acylglycerophosphoethanolamine, n-C18:0) | 2-Acyl-sn-glycero-3-phosphoethanolamine (n-C18:0) + H2O => Sn-Glycero-3-phosphoethanolamine + H+ + Octadecanoate (n-C18:0) | cytosol | 3.1.1.5 | WP_067908210.1 | -
LPLIPAL2G161: Lysophospholipase L2 (2-acylglycerophosphoglycerol, n-C16:1) | 2-Acyl-sn-glycero-3-phosphoglycerol (n-C16:1) + H2O => Glycerophosphoglycerol + H+ + Hexadecenoate (n-C16:1) | cytosol | - | - | -
GPDDA4: Glycerophosphodiester phosphodiesterase (Glycerophosphoglycerol) | Glycerophosphoglycerol + H2O => Glycerol + Glycerol 3-phosphate + H+ | cytosol | 3.1.4.46 | WP_067907252.1 or WP_067908894.1 | -
PAPA120pp: Phosphatidate phosphatase (periplasmic, n-C12:0) | H2O + 1,2-didodecanoyl-sn-glycerol 3-phosphate => 1,2-Diacyl-sn-glycerol (didodecanoyl, n-C12:0) + Phosphate | periplasm | - | - | -
PAPA140pp: Phosphatidate phosphatase (periplasmic, n-C14:0) | H2O + 1,2-ditetradecanoyl-sn-glycerol 3-phosphate => 1,2-Diacyl-sn-glycerol (ditetradecanoyl, n-C14:0) + Phosphate | periplasm | - | - | -
PAPA141pp: Phosphatidate phosphatase (periplasmic, n-C14:1) | H2O + 1,2-ditetradec-7-enoyl-sn-glycerol 3-phosphate => 1,2-Diacyl-sn-glycerol (ditetradec-7-enoyl, n-C14:1) + Phosphate | periplasm | - | - | -
PAPA161pp: Phosphatidate phosphatase (periplasmic, n-C16:1) | H2O + 1,2-dihexadec-9-enoyl-sn-glycerol 3-phosphate => 1,2-Diacyl-sn-glycerol (dihexadec-9-enoyl, n-C16:1) + Phosphate | periplasm | - | - | -
PAPA180pp: Phosphatidate phosphatase (periplasmic, n-C18:0) | H2O + 1,2-dioctadecanoyl-sn-glycerol 3-phosphate => 1,2-Diacyl-sn-glycerol (dioctadecanoyl, n-C18:0) + Phosphate | periplasm | - | - | -
PAPA181pp: Phosphatidate phosphatase (periplasmic, n-C18:1) | H2O + 1,2-dioctadec-11-enoyl-sn-glycerol 3-phosphate => 1,2-Diacyl-sn-glycerol (dioctadec-11-enoyl, n-C18:1) + Phosphate | periplasm | - | - | -
PGPP120pp: Phosphatidylglycerol phosphate phosphatase (periplasm, n-C14:0) | H2O + Phosphatidylglycerophosphate (didodecanoyl, n-C12:0) => Phosphatidylglycerol (didodecanoyl, n-C12:0) + Phosphate | periplasm | 3.1.3.27 | - | -
PLIPA1G120pp: Phospholipase A1 (phosphatidylglycerol, n-C12:0) (periplasm) | H2O + Phosphatidylglycerol (didodecanoyl, n-C12:0) => 2-Acyl-sn-glycero-3-phosphoglycerol (n-C12:0) + Dodecanoate (n-C12:0) + H+ | periplasm | - | - | -
PLIPA2G120pp: Phospholipase A2 (phosphatidylglycerol, n-C12:0) (periplasm) | H2O + Phosphatidylglycerol (didodecanoyl, n-C12:0) => 1-Acyl-sn-glycero-3-phosphoglycerol (n-C12:0) + Dodecanoate (n-C12:0) + H+ | periplasm | - | - | -
LPLIPAL1G120pp: Lysophospholipase L1 (2-acylglycerophosphoglycerol, n-C12:0) (periplasm) | 1-Acyl-sn-glycero-3-phosphoglycerol (n-C12:0) + H2O => Dodecanoate (n-C12:0) + Glycerophosphoglycerol + H+ | periplasm | - | - | -
PGPP140pp: Phosphatidylglycerol phosphate phosphatase (periplasm, n-C14:0) | H2O + Phosphatidylglycerophosphate (ditetradecanoyl, n-C14:0) => Phosphatidylglycerol (ditetradecanoyl, n-C14:0) + Phosphate | periplasm | - | - | -
PLIPA1G140pp: Phospholipase A1 (phosphatidylglycerol, n-C14:0) (periplasm) | H2O + Phosphatidylglycerol (ditetradecanoyl, n-C14:0) => 2-Acyl-sn-glycero-3-phosphoglycerol (n-C14:0) + H+ + Tetradecanoate (n-C14:0) | periplasm | - | - | -
PLIPA2G140pp: Phospholipase A2 (phosphatidylglycerol, n-C14:0) (periplasm) | H2O + Phosphatidylglycerol (ditetradecanoyl, n-C14:0) => 1-Acyl-sn-glycero-3-phosphoglycerol (n-C14:0) + H+ + Tetradecanoate (n-C14:0) | periplasm | - | - | -
LPLIPAL1G140pp: Lysophospholipase L1 (2-acylglycerophosphoglycerol, n-C14:0) (periplasm) | 1-Acyl-sn-glycero-3-phosphoglycerol (n-C14:0) + H2O => Glycerophosphoglycerol + H+ + Tetradecanoate (n-C14:0) | periplasm | - | - | -
PGPP160pp: Phosphatidylglycerol phosphate phosphatase (periplasm, n-C16:0) | H2O + Phosphatidylglycerophosphate (dihexadecanoyl, n-C16:0) => Phosphatidylglycerol (dihexadecanoyl, n-C16:0) + Phosphate | periplasm | 3.1.3.27 | - | -
CLPNS160pp: Cardiolipin synthase (periplasmic, n-C16:0) | 2 Phosphatidylglycerol (dihexadecanoyl, n-C16:0) <=> Cardiolipin (tetrahexadecanoyl, n-C16:0) + Glycerol | periplasm | - | - | -
CLPNH160pp: Cardiolipin hydrolase (periplasm, n-C16:0) | Cardiolipin (tetrahexadecanoyl, n-C16:0) + H2O => H+ + 1,2-dihexadecanoyl-sn-glycerol 3-phosphate + Phosphatidylglycerol (dihexadecanoyl, n-C16:0) | periplasm | - | - | -
PAPA160pp: Phosphatidate phosphatase (periplasmic, n-C16:0) | H2O + 1,2-dihexadecanoyl-sn-glycerol 3-phosphate => 1,2-Diacyl-sn-glycerol (dihexadecanoyl, n-C16:0) + Phosphate | periplasm | 3.1.3.4 | - | -
PLIPA1G160pp: Phospholipase A1 (phosphatidylglycerol, n-C16:0) (periplasm) | H2O + Phosphatidylglycerol (dihexadecanoyl, n-C16:0) => 2-Acyl-sn-glycero-3-phosphoglycerol (n-C16:0) + H+ + Hexadecanoate (n-C16:0) | periplasm | - | - | -
PGPP161pp: Phosphatidylglycerol phosphate phosphatase (periplasm, n-C16:1) | H2O + Phosphatidylglycerophosphate (dihexadec-9-enoyl, n-C16:1) => Phosphatidylglycerol (dihexadec-9-enoyl, n-C16:1) + Phosphate | periplasm | 3.1.3.27 | - | -
PLIPA1G161pp: Phospholipase A1 (phosphatidylglycerol, n-C16:1) (periplasm) | H2O + Phosphatidylglycerol (dihexadec-9-enoyl, n-C16:1) => 2-Acyl-sn-glycero-3-phosphoglycerol (n-C16:1) + H+ + Hexadecenoate (n-C16:1) | periplasm | - | - | -
PGPP181pp: Phosphatidylglycerol phosphate phosphatase (periplasm, n-C18:1) | H2O + Phosphatidylglycerophosphate (dioctadec-11-enoyl, n-C18:1) => Phosphatidylglycerol (dioctadec-11-enoyl, n-C18:1) + Phosphate | periplasm | 3.1.3.27 | - | -
PLIPA1G181pp: Phospholipase A1 (phosphatidylglycerol, n-C18:1) (periplasm) | H2O + Phosphatidylglycerol (dioctadec-11-enoyl, n-C18:1) => 2-Acyl-sn-glycero-3-phosphoglycerol (n-C18:1) + H+ + Octadecenoate (n-C18:1) | periplasm | - | - | -
PLIPA2G181pp: Phospholipase A2 (phosphatidylglycerol, n-C18:1) (periplasm) | H2O + Phosphatidylglycerol (dioctadec-11-enoyl, n-C18:1) => 1-Acyl-sn-glycero-3-phosphoglycerol (n-C18:1) + H+ + Octadecenoate (n-C18:1) | periplasm | - | - | -
LPLIPAL1G181pp: Lysophospholipase L1 (2-acylglycerophosphoglycerol, n-C18:1) (periplasm) | 1-Acyl-sn-glycero-3-phosphoglycerol (n-C18:1) + H2O => Glycerophosphoglycerol + H+ + Octadecenoate (n-C18:1) | periplasm | - | - | -
PLIPA1E120pp: Phospholipase A1 (phosphatidylethanolamine, n-C12:0) (periplasm) | H2O + Phosphatidylethanolamine (didodecanoyl, n-C12:0) => 2-Acyl-sn-glycero-3-phosphoethanolamine (n-C12:0) + Dodecanoate (n-C12:0) + H+ | periplasm | - | - | -
PLIPA1E140pp: Phospholipase A1 (phosphatidylethanolamine, n-C14:0) (periplasm) | H2O + Phosphatidylethanolamine (ditetradecanoyl, n-C14:0) => 2-Acyl-sn-glycero-3-phosphoethanolamine (n-C14:0) + H+ + Tetradecanoate (n-C14:0) | periplasm | - | - | -
PLIPA1E141pp: Phospholipase A1 (phosphatidylethanolamine, n-C14:1) (periplasm) | H2O + Phosphatidylethanolamine (ditetradec-7-enoyl, n-C14:1) => 2-Acyl-sn-glycero-3-phosphoethanolamine (n-C14:1) + H+ + Tetradecenoate (n-C14:1) | periplasm | - | - | -
PLIPA1E160pp: Phospholipase A1 (phosphatidylethanolamine, n-C16:0) (periplasm) | H2O + Phosphatidylethanolamine (dihexadecanoyl, n-C16:0) => 2-Acyl-sn-glycero-3-phosphoethanolamine (n-C16:0) + H+ + Hexadecanoate (n-C16:0) | periplasm | 3.1.1.32 | - | -
PLIPA1E161pp: Phospholipase A1 (phosphatidylethanolamine, n-C16:1) (periplasm) | H2O + Phosphatidylethanolamine (dihexadec-9enoyl, n-C16:1) => 2-Acyl-sn-glycero-3-phosphoethanolamine (n-C16:1) + H+ + Hexadecenoate (n-C16:1) | periplasm | - | - | -
PLIPA1E180pp: Phospholipase A1 (phosphatidylethanolamine, n-C18:0) (periplasm) | H2O + Phosphatidylethanolamine (dioctadecanoyl, n-C18:0) => 2-Acyl-sn-glycero-3-phosphoethanolamine (n-C18:0) + H+ + Octadecanoate (n-C18:0) | periplasm | 3.1.1.32 | - | -
PLIPA1E181pp: Phospholipase A1 (phosphatidylethanolamine, n-C18:1) (periplasm) | H2O + Phosphatidylethanolamine (dioctadec-11-enoyl, n-C18:1) => 2-Acyl-sn-glycero-3-phosphoethanolamine (n-C18:1) + H+ + Octadecenoate (n-C18:1) | periplasm | - | - | -
PLIPA1G180pp: Phospholipase A1 (phosphatidylglycerol, n-C18:0) (periplasm) | H2O + Phosphatidylglycerol (dioctadecanoyl, n-C18:0) => 2-Acyl-sn-glycero-3-phosphoglycerol (n-C18:0) + H+ + Octadecanoate (n-C18:0) | periplasm | - | - | -
PLIPA2A141pp: Phospholipase A2 (phosphatidate, n-C14:1) (periplasm) | H2O + 1,2-ditetradec-7-enoyl-sn-glycerol 3-phosphate => 1-tetradec-7-enoyl-sn-glycerol 3-phosphate + H+ + Tetradecenoate (n-C14:1) | periplasm | 3.1.1.4 | - | -
LPLIPAL1A141pp: Lysophospholipase L1 (2-acylglycerophosphotidate, n-C14:1) (periplasm) | 1-tetradec-7-enoyl-sn-glycerol 3-phosphate + H2O => Glycerol 3-phosphate + H+ + Tetradecenoate (n-C14:1) | periplasm | 3.1.1.5 | - | -

Genes: WP_067908506.1, WP_083951696.1, WP_083951569.1, WP_067918273.1, WP_067918046.1, WP_083950824.1, WP_067915577.1, WP_083951022.1, WP_083951600.1, WP_067912333.1, WP_067912396.1, WP_067916464.1, WP_067916535.1, WP_067907252.1, WP_067908894.1, WP_067908940.1, WP_083951883.1, WP_067908210.1, WP_067910175.1, WP_083952240.1